MapMan bin: RNA processing > organelle machinery > RNA modification > C-to-U RNA editing > RNA editing factor (ORRM)
Species: Oryza brachyantha
Database: MapMan bin assignment (PLAZA 5.0)
Identifier: 16.11.3.3.2
Parent bin: RNA processing > organelle machinery > RNA modification > C-to-U RNA editing

Genes assigned to this bin (6):
- OB02G38290
- OB12G20710
- LOC102701956 (glycine-rich RNA-binding protein 2, mitochondrial-like)
- LOC102716069 (glycine-rich RNA-binding protein 2-like)
- LOC102707329 (organelle RRM domain-containing protein 2, mitochondrial-like)
- LOC102719782 (organelle RRM domain-containing protein 2, mitochondrial-like)
